Organism: Raphanus raphanistrum
Source: PlantRegMap
Method: promoter scan with the factor's binding motif, no further support

Genes with the motif in their promoter (301):
RrC9663_p1 RrC4862_p3 RrC2589_p1 RrC3290_p5 RrC2181_p6 RrC10067_p1 RrC971_p2 RrC1481_p5 RrC621_p3 RrC19222_p1 RrC1588_p5 RrC2419_p2 RrC4840_p4 RrC1026_p2 RrC6461_p2 RrC10117_p1 RrC9627_p1 RrC2722_p2 RrC1099_p2 RrC1007_p4 RrC4062_p1 RrC20860_p1 RrC22990_p2 RrC1582_p2 RrC1717_p2
RrC580_p1 RrC3507_p2 RrC13519_p1 RrC342_p2 RrC1519_p6 RrC1780_p1 RrC4527_p3 RrC133_p4 RrC587_p1 RrC1982_p6 RrC15_p16 RrC3973_p1 RrC9440_p3 RrC7494_p1 RrC34_p2 RrC1365_p5 RrC344_p1 RrC2871_p2 RrC661_p4 RrC727_p2 RrC1746_p2 RrC6918_p2 RrC2790_p3 RrC16_p1 RrC3585_p2
RrC4333_p2 RrC14437_p2 RrC105_p6 RrC352_p1 RrC11493_p1 RrC7671_p1 RrC9303_p1 RrC12780_p2 RrC8785_p1 RrC1460_p2 RrC2845_p1 RrC20271_p2 RrC8404_p2 RrC1045_p3 RrC18984_p2 RrC3341_p4 RrC13692_p1 RrC12036_p1 RrC12549_p1 RrC439_p3 RrC853_p1 RrC2892_p1 RrC6072_p2 RrC6984_p2 RrC635_p2
RrC25960_p1 RrC24831_p1 RrC113_p2 RrC515_p4 RrC1476_p1 RrC3375_p4 RrC3704_p4 RrC12242_p1 RrC3917_p4 RrC612_p7 RrC160_p3 RrC18197_p1 RrC807_p6 RrC7692_p1 RrC1264_p3 RrC9639_p1 RrC10177_p1 RrC3775_p4 RrC1235_p4 RrC12774_p1 RrC11413_p2 RrC18849_p1 RrC1335_p1 RrC2944_p2 RrC3275_p2
RrC100_p13 RrC228_p10 RrC266_p4 RrC27374_p1 RrC5288_p2 RrC884_p3 RrC10910_p1 RrC11241_p1 RrC3991_p5 RrC1871_p2 RrC875_p4 RrC2117_p6 RrC22108_p1 RrC5406_p2 RrC1308_p4 RrC640_p4 RrC14822_p1 RrC7189_p3 RrC2413_p1 RrC3736_p1 RrC170_p1 RrC1111_p6 RrC15994_p2 RrC6789_p2 RrC7283_p1
RrC4905_p4 RrC2426_p1 RrC732_p10 RrC4534_p1 RrC1621_p4 RrC3747_p1 RrC3056_p1 RrC934_p4 RrC2185_p1 RrC210_p9 RrC30201_p1 RrC11996_p1 RrC9583_p1 RrC15458_p1 RrC1642_p1 RrC1956_p4 RrC13554_p2 RrC47_p3 RrC3520_p2 RrC5374_p2 RrC1031_p3 RrC373_p2 RrC4169_p3 RrC244_p6 RrC29514_p1
RrC21148_p1 RrC1786_p1 RrC9194_p1 RrC8416_p2 RrC1010_p3 RrC439_p4 RrC10175_p1 RrC31697_p1 RrC1317_p3 RrC5941_p1 RrC8088_p1 RrC3032_p1 RrC901_p3 RrC15191_p1 RrC4022_p1 RrC11254_p2 RrC13169_p2 RrC6665_p2 RrC5291_p2 RrC11188_p1 RrC245_p4 RrC3287_p2 RrC5775_p4 RrC842_p4 RrC7150_p2
RrC4688_p1 RrC7414_p2 RrC3539_p1 RrC2243_p4 RrC27258_p1 RrC2944_p1 RrC2971_p3 RrC16410_p1 RrC11162_p1 RrC9111_p1 RrC6746_p3 RrC30660_p1 RrC4022_p3 RrC3590_p4 RrC284_p3 RrC18365_p1 RrC218_p10 RrC982_p3 RrC724_p8 RrC5399_p1 RrC50_p4 RrC84_p9 RrC3852_p2 RrC11143_p1 RrC6347_p1
RrC47_p2 RrC1564_p2 RrC2148_p5 RrC2976_p1 RrC3698_p1 RrC5258_p3 RrC8973_p1 RrC8120_p1 RrC15697_p1 RrC1502_p3 RrC109_p4 RrC3114_p1 RrC311_p5 RrC7558_p2 RrC24238_p1 RrC3612_p1 RrC15157_p1 RrC3481_p1 RrC2055_p4 RrC632_p9 RrC10213_p3 RrC10230_p1 RrC25238_p2 RrC11620_p1 RrC7235_p1
RrC2940_p1 RrC1901_p2 RrC14311_p1 RrC21233_p1 RrC926_p2 RrC14437_p3 RrC4872_p1 RrC11977_p1 RrC3651_p3 RrC3367_p1 RrC17691_p1 RrC379_p7 RrC12192_p1 RrC5868_p2 RrC468_p11 RrC675_p2 RrC4151_p3 RrC68_p11 RrC876_p4 RrC2772_p1 RrC9_p4 RrC2654_p3 RrC828_p5 RrC3082_p2 RrC15934_p1
RrC4835_p1 RrC14056_p2 RrC30593_p1 RrC7057_p2 RrC42061_p1 RrC1150_p1 RrC9510_p2 RrC11683_p1 RrC5238_p3 RrC1675_p2 RrC4091_p3 RrC9314_p2 RrC1283_p5 RrC4863_p3 RrC11711_p1 RrC8215_p1 RrC4285_p2 RrC499_p6 RrC38_p7 RrC12307_p1 RrC3455_p2 RrC1475_p2 RrC1657_p1 RrC14324_p1 RrC2999_p1
RrC8360_p1 RrC8267_p1 RrC34_p3 RrC5486_p3 RrC160_p2 RrC11238_p1 RrC1459_p5 RrC505_p3 RrC5123_p1 RrC3905_p2 RrC4934_p2 RrC8540_p1 RrC5473_p1 RrC2660_p1 RrC8895_p2 RrC17830_p1 RrC4821_p2 RrC7095_p1 RrC876_p3 RrC4292_p3 RrC1877_p4 RrC28604_p1 RrC15439_p2 RrC2419_p1 RrC12794_p1
RrC1233_p4

Regulon: RrC594_p5 targets
